Protein homeostasis > ubiquitin-proteasome system > ubiquitin-fold protein conjugation > RUB/NEDD8 conjugation (neddylation) > RUB activating E1 heterodimer > small component AXR1/AXL
Physcomitrium patens, MapMan bin assignment (PLAZA 5.0)

Identifier: 19.2.2.3.2.2
Parent bin: Protein homeostasis > ubiquitin-proteasome system > ubiquitin-fold protein conjugation > RUB/NEDD8 conjugation (neddylation) > RUB activating E1 heterodimer

Genes assigned to this bin (2):
- LOC112279022 (NEDD8-activating enzyme E1 regulatory subunit AXR1)
- LOC112290994 (NEDD8-activating enzyme E1 regulatory subunit AXR1)
